One subsystem of EMBL GEMs Bizionia paragorgiae DSM 23842, a genome-scale metabolic model of Bizionia paragorgiae DSM 23842: 3 reactions and 3 genes.
The model file names no subsystems; reactions are grouped by the subsystem or pathway that their identifiers have in BiGG, VMH, KEGG or MetaCyc, so a group may be only a fragment of its pathway.

- FMN + H2O → Phosphate + Riboflavin in the cytosol. ACP1 FMN (EC 3.1.3.2), encoded by WP_092134510.1.
- GTP + 3 H2O → Formate + 2 H+ + Diphosphate + 2 5 Diamino 6 hydroxy 4 5 phosphoribosylamino pyrimidine in the cytosol. GTP cyclohydrolase II, encoded by WP_092134930.1.
- H+ + H2O + 2 5 Diamino 6 hydroxy 4 5 phosphoribosylamino pyrimidine → 5-Amino-6-(5'-phosphoribosylamino)uracil + Ammonium in the cytosol. Diaminohydroxyphosphoribosylaminopyrimidine deaminase, encoded by WP_092133262.1.

Genes: WP_092134510.1, WP_092133262.1, WP_092134930.1

Subsystem: Riboflavin metabolism